Purine nucleoside salvage in Nocardioides albidus

Class: Purine metabolism. Proteins placed by automatic annotation (unreviewed entries).

Member: purine-nucleoside phosphorylase (EC 2.4.2.1). Genes: FHP29_10665 (A0A5C4VZG5)
  a purine 2'-deoxy-D-ribonucleoside + phosphate = a purine nucleobase + 2-deoxy-alpha-D-ribose 1-phosphate [RHEA:36431]
